S-adenosylmethioninamine biosynthesis in Bipolaris victoriae FI3

Class: Amine and polyamine biosynthesis. Proteins placed by automatic annotation (unreviewed entries).

Other members. Genes: COCVIDRAFT_35842 (W7EQ79)
